Organism: Pedobacter nyackensis. Proteins placed by automatic annotation (unreviewed entries).

Sub-pathway: glycine from L-threonine
Step 2 of 2: glycine C-acetyltransferase (EC 2.3.1.29). Genes: kbl (SAMN04488101_103305, A0A1W2CBI1)
  glycine + acetyl-CoA = (2S)-2-amino-3-oxobutanoate + CoA [RHEA:20736]

Pathway: L-threonine degradation via oxydo-reductase pathway (amino-acid degradation) in Pedobacter nyackensis.
